Citrate cycle (TCA cycle) - Anaerosinus gibii
KEGG pathway sgbi00020
Organism: Anaerosinus gibii (Prokaryotes > Bacteria > other Bacillota > Anaerosinus)
Projected from a reference pathway through KEGG orthologs, so not all of it need apply to this organism.
Only part of this genome's gene assignments is listed here.
Class: Metabolism > Carbohydrate metabolism

[Citrate cycle, second carbon oxidation, 2-oxoglutarate => oxaloacetate (module M00011, complete in this genome)]
Step 1: 2-Oxoglutarate + Enzyme N6-(lipoyl)lysine => [Dihydrolipoyllysine-residue succinyltransferase] S-succinyldihydrolipoyllysine. Reaction R00621 then R03316 or R01700.
Step 2: [Dihydrolipoyllysine-residue succinyltransferase] S-succinyldihydrolipoyllysine <=> Succinyl-CoA + Enzyme N6-(dihydrolipoyl)lysine. Reaction R02570.
Step 3: Enzyme N6-(dihydrolipoyl)lysine <=> Enzyme N6-(lipoyl)lysine. Reaction R07618.
  Alternative to steps 1-2: 2-Oxoglutarate <=> Succinyl-CoA. 2 Reduced ferredoxin + Succinyl-CoA + CO2 + 2 H+ <=> 2 Oxidized ferredoxin + 2-Oxoglutarate + CoA (R01197, EC 1.2.7.11, 1.2.7.3). Catalysed by 2-oxoglutarate/2-oxoacid ferredoxin oxidoreductase subunit alpha: P3F81_11915; 2-oxoglutarate/2-oxoacid ferredoxin oxidoreductase subunit beta: P3F81_11910; 2-oxoglutarate ferredoxin oxidoreductase subunit delta: P3F81_11920; 2-oxoglutarate ferredoxin oxidoreductase subunit gamma: P3F81_11905.
Step 4: Succinyl-CoA <=> Succinate. ATP + Succinate + CoA <=> ADP + Orthophosphate + Succinyl-CoA (R00405, EC 6.2.1.5). Catalysed by succinyl-CoA synthetase alpha subunit: sucD (P3F81_11150); succinyl-CoA synthetase beta subunit: sucC (P3F81_11145). Alternatively: Succinyl-CoA + Acetate <=> Acetyl-CoA + Succinate (R10343, EC 2.8.3.18). Catalysed by succinyl-CoA:acetate CoA-transferase: P3F81_03475.
Step 5: Succinate <=> Fumarate. Quinone + Succinate <=> Hydroquinone + Fumarate (R02164, EC 1.3.5.1). Catalysed by succinate dehydrogenase flavoprotein subunit: sdhA (P3F81_08860); succinate dehydrogenase iron-sulfur subunit: sdhB (P3F81_08855).
Step 6: Fumarate <=> (S)-Malate. (S)-Malate <=> Fumarate + H2O (R01082, EC 4.2.1.2). Catalysed by fumarate hydratase subunit alpha: P3F81_08875; fumarate hydratase subunit beta: P3F81_08870.
Step 7: (S)-Malate <=> Oxaloacetate. (S)-Malate + NAD+ <=> Oxaloacetate + NADH + H+ (R00342, EC 1.1.1.37). Catalysed by malate dehydrogenase: mdh (P3F81_10570).

[Further reactions]
  Pyruvate <=> Acetyl-CoA. 2 Reduced ferredoxin + Acetyl-CoA + CO2 + 2 H+ <=> 2 Oxidized ferredoxin + Pyruvate + CoA (R01196, EC 1.2.7.1, 1.2.7.11). Catalysed by 2-oxoglutarate/2-oxoacid ferredoxin oxidoreductase subunit alpha: P3F81_11915; 2-oxoglutarate/2-oxoacid ferredoxin oxidoreductase subunit beta: P3F81_11910; pyruvate-ferredoxin/flavodoxin oxidoreductase: nifJ (P3F81_06225), nifJ (P3F81_08465).
  Oxaloacetate => Phosphoenolpyruvate. ATP + Oxaloacetate <=> ADP + Phosphoenolpyruvate + CO2 (R00341, EC 4.1.1.49). Catalysed by phosphoenolpyruvate carboxykinase (ATP): pckA (P3F81_10460).

[Modules complete in this genome]
  Citrate cycle, second carbon oxidation, 2-oxoglutarate => oxaloacetate (M00011)
  Gluconeogenesis, oxaloacetate => fructose-6P (M00003)
  Pyruvate oxidation, pyruvate => acetyl-CoA (M00307)
